Glyoxylate and dicarboxylate metabolism in Zhouia amylolytica CGMCC 1 6114
Subsystem of EMBL GEMs Zhouia amylolytica CGMCC 1 6114, a genome-scale metabolic model of Zhouia amylolytica CGMCC 1 6114. It holds 3 reactions and 3 genes.
The model file names no subsystems; reactions are grouped by the subsystem or pathway that their identifiers have in BiGG, VMH, KEGG or MetaCyc, so a group may be only a fragment of its pathway.

reaction | equation | compartment | EC | gene rule | PMID
Glycolate oxidase | Glycolate + O2 → Glyoxylate + Hydrogen peroxide | cytosol | 1.1.3.15 | WP_074979901.1 | -
Glyoxylate oxidase | Glyoxylate + H2O + NAD+ → 2 H+ + NADH + Oxalate | cytosol | - | WP_038263522.1 | -
Glycine oxidase | Glycine + H2O + O2 → Glyoxylate + Hydrogen peroxide + Ammonium | cytosol | 1.4.3.19, 1.4.3.3 | WP_074976166.1 | -